A KEGG organism pathway
Organism: Phaethon lepturus (White-tailed tropicbird) (Eukaryotes > Animals > Birds > other Neoaves)
Projected from a reference pathway through KEGG orthologs, so not all of it need apply to this organism.

## Interactions and regulation (reference wiring, genes placed by orthology)
  Key: -> activation, -| inhibition, => induced expression, =| repressed expression, --- binding, -+- dissociation, ..> indirect effect, -/- lost interaction, ... state change.
  CASP3 -> XKR8 group (XKR8, XKR9, XKR6, 104616693 [XKR4_6_7])
  CASP3 -| ATP8A1 group (ATP8A1, ATP11C, ATP11B, ATP11A)
  XKR8 group --- BSG
  XKR8 group ... Phosphatidylserine
  Phosphatidylserine --- 104617555 [MFGE8]; GAS6; PROS1; 104619466 [HAVCR1]; STAB1/STAB2
  104617555 [MFGE8] --- ITGAV
  ITGAV --- ITGB3
  GAS6 --- MERTK; TYRO3
  MERTK -> MAPK1 (indirect effect)
  MAPK1 => PTGS2; ATP2A2/104622794 [ATP2A] (indirect effect)
  PTGS2 -> Prostaglandin E2 (indirect effect)
  ATP2A2/104622794 [ATP2A] -| CAMK2D/104622703 [CAMK2]/104628598 [CAMK2] (indirect effect)
  CAMK2D/104622703 [CAMK2]/104628598 [CAMK2] phosphorylates MAPK14 group (MAPK14, MAPK11, 104618194 [P38], 104618865 [P38])
  MAPK14 group phosphorylates MAPKAPK2
  MAPKAPK2 ... ALOX5 (phosphorylation)
  TYRO3 --- ELMO1
  ELMO1 --- 104625661 [DOCK1]
  104625661 [DOCK1] -> 104624139 [RAC1]
  104624139 [RAC1] -> ABCA1
  PROS1 --- MERTK; TYRO3
  104619466 [HAVCR1] -> 104624139 [RAC1]
  STAB1/STAB2 --- GULP1
  GULP1 -> 104624139 [RAC1]
  ATP8A1 group --- CDC50A
  ATP8A1 group ... Phosphatidylserine
  ATP --- P2RY2/P2RY6/P2RY12
  UTP --- P2RY2/P2RY6/P2RY12
  Sphingosine 1-phosphate --- S1PR1
  S1PR1 -> NFATC2 group (NFATC2, NFATC1, 104616890 [NFATC1], 104626647 [NFATC3])
  NFATC2 group => HIF1A/ARNT
  104617543 [CX3CL1] --- CX3CR1
  CX3CR1 => MERTK (indirect effect)
  THBS1 --- CD36
  CD36 -> MAP2K2/104615077 [MAP2K1] (indirect effect)
  MAP2K2/104615077 [MAP2K1] phosphorylates MAPK1
  ANO6 group (ANO6, ANO3, ANO4, ANO5, ANO9) ... Phosphatidylserine
  CALR --- LRP1; C1QA/C1QB/C1QC
  C1QA/C1QB/C1QC --- LRP1; 104617983 [SCARF1]
  LRP1 --- GULP1
  104617983 [SCARF1] --- GULP1
  PECAM1 --- PECAM1
  PECAM1 -> PTPN6
  ADAM17 group (ADAM17, ADAM10, ADAM9, 104615206 [ADAM9]) -| MERTK
  MEGF10/104628233 [MEGF10_11] --- C1QA/C1QB/C1QC; GULP1
  JAK2 phosphorylates MAPK1
  BCAR1 --- CRKL
  CRKL -> 104625661 [DOCK1] (binding/association)
  RAB5A/RAB5C --- TGFBRAP1 group (TGFBRAP1, VPS8, VPS11, VPS16, VPS18, VPS33A)
  DUSP4 group (DUSP4, DUSP8, DUSP5, DUSP16, DUSP7) -| MAPK1
  NAD+ -> SIRT1
  SIRT1 -> 104619595 [PBX1]
  104619595 [PBX1] => IL10
  SLC66A1/104626679 [PQLC2] ... L-Arginine
  VPS11 group (VPS11, VPS16, VPS18, VPS33A, VPS39, VPS41) --- RAB7A/RAB7B
  LIPA/104618830 [LIPA]/104614446 [LIPA] -> NR1H3; PPARD/PPARG
  NR1H3 => ABCA1
  104626359 [LYPLA3]/104620587 [LYPLA3] -> PPARD/PPARG
  PPARG --- 104619621 [RXRA]
  PPARG => MERTK; GAS6; 104617555 [MFGE8]; CD36

## Genes
  CASP3 (104617747): caspase-3 [K02187; EC 3.4.22.56]
  CASP7 (104623381): caspase-7 [K04397; EC 3.4.22.60]
  104618301: caspase-1-like [K01370; EC 3.4.22.36]
  PANX1 (104623259): pannexin-1 [K03443]
  P2RY2 (104620506): P2Y purinoceptor 2 [K04269]
  P2RY6 (104621027): P2Y purinoceptor 6 [K04272]
  P2RY12 (104615752): P2Y purinoceptor 12 [K04298]
  S1PR1 (104626953): sphingosine 1-phosphate receptor 1 [K04288]
  PLA2G6 (104621375): 85/88 kDa calcium-independent phospholipase A2 [K16343; EC 3.1.1.4]
  ABCA1 (104625707): ATP-binding cassette sub-family A member 1 [K05641]
  GPR132 (104620720): probable G-protein coupled receptor 132 [K08426]
  ADAM17 (104622291): disintegrin and metalloproteinase domain-containing protein 17 [K06059; EC 3.4.24.86]
  ADAM10 (104621900): disintegrin and metalloproteinase domain-containing protein 10 [K06704; EC 3.4.24.81]
  104617543: flocculation protein FLO11-like [K05508]
  CX3CR1 (104618361): CX3C chemokine receptor 1 [K04192]
  NFATC2 (104627956): nuclear factor of activated T-cells, cytoplasmic 2 [K17332]
  104616890: nuclear factor of activated T-cells, cytoplasmic 1-like [K04446]
  NFATC1 (104620171): nuclear factor of activated T-cells, cytoplasmic 1 [K04446]
  104626647: LOW QUALITY PROTEIN: nuclear factor of activated T-cells, cytoplasmic 3-like [K17333]
  HIF1A (104627003): hypoxia-inducible factor 1-alpha [K08268]
  ARNT (104622627): aryl hydrocarbon receptor nuclear translocator isoform X1 [K09097]
  JAK2 (104625053): tyrosine-protein kinase JAK2 [K04447; EC 2.7.10.2]
  MAPK1 (104626425): mitogen-activated protein kinase 1 [K04371; EC 2.7.11.24]
  PPARG (104619602): peroxisome proliferator-activated receptor gamma isoform X1 [K08530]
  104619621: retinoic acid receptor RXR-alpha [K08524]
  104617555: lactadherin-like [K17253]
  GAS6 (104617376): growth arrest-specific protein 6 [K05464]
  MERTK (104617356): tyrosine-protein kinase Mer [K05117; EC 2.7.10.1]
  CD36 (104618104): LOW QUALITY PROTEIN: platelet glycoprotein 4 [K06259]
  THBS1 (104621532): thrombospondin-1 [K16857]
  104615077: dual specificity mitogen-activated protein kinase kinase 1 [K04368; EC 2.7.12.2]
  MAP2K2 (104625875): dual specificity mitogen-activated protein kinase kinase 2 [K04369; EC 2.7.12.2]
  PTGS2 (104627345): prostaglandin G/H synthase 2 [K11987; EC 1.14.99.1]
  CREB1 (104625251): cyclic AMP-responsive element-binding protein 1 isoform X1 [K05870]
  ATP2A2 (104622631): sarcoplasmic/endoplasmic reticulum calcium ATPase 2 isoform X1 [K05853; EC 7.2.2.10]
  104622794: sarcoplasmic/endoplasmic reticulum calcium ATPase 3 [K05853; EC 7.2.2.10]
  CAMK2D (104624036): calcium/calmodulin-dependent protein kinase type II subunit delta [K04515; EC 2.7.11.17]
  104622703: calcium/calmodulin-dependent protein kinase type II subunit alpha [K04515; EC 2.7.11.17]
  104628598: calcium/calmodulin-dependent protein kinase type II subunit gamma [K04515; EC 2.7.11.17]
  104618194: mitogen-activated protein kinase 12-like [K04441; EC 2.7.11.24]
  104618865: mitogen-activated protein kinase 13-like [K04441; EC 2.7.11.24]
  MAPK14 (104618866): mitogen-activated protein kinase 14 [K04441; EC 2.7.11.24]
  MAPK11 (104628347): mitogen-activated protein kinase 11 [K04441; EC 2.7.11.24]
  MAPKAPK2 (104623800): MAP kinase-activated protein kinase 2 [K04443; EC 2.7.11.1]
  ALOX5 (104626025): arachidonate 5-lipoxygenase [K00461; EC 1.13.11.34]
  DUSP4 (104620469): dual specificity protein phosphatase 4 [K04459; EC 3.1.3.16, 3.1.3.48]
  DUSP8 (104625905): dual specificity protein phosphatase 8 [K04459; EC 3.1.3.16, 3.1.3.48]
  DUSP5 (104622117): dual specificity protein phosphatase 5 [K04459; EC 3.1.3.16, 3.1.3.48]
  DUSP16 (104623563): LOW QUALITY PROTEIN: dual specificity protein phosphatase 16 [K04459; EC 3.1.3.16, 3.1.3.48]
  DUSP7 (104624721): dual specificity protein phosphatase 7 [K04459; EC 3.1.3.16, 3.1.3.48]
  ANO6 (104623908): anoctamin-6 [K19500]
  ANO3 (104625392): anoctamin-3 [K19498]
  ANO4 (104613957): anoctamin-4 [K19499]
  ANO5 (104616399): anoctamin-5 [K19480]
  ANO9 (104623174): anoctamin-9 [K19503]
  BSG (104617197): basigin [K06535]
  XKR8 (104627853): XK-related protein 8 [K26813]
  XKR9 (104613765): XK-related protein 9 [K26814]
  XKR6 (104626659): XK-related protein 6 [K26811]
  104616693: XK-related protein 4 [K26811]
  ATP8A1 (104622239): phospholipid-transporting ATPase IA [K14802; EC 7.6.2.1]
  ATP11C (104623990): phospholipid-transporting ATPase IG [K26934; EC 7.6.2.1]
  ATP11B (104623928): probable phospholipid-transporting ATPase IF [K26934; EC 7.6.2.1]
  ATP11A (104622953): probable phospholipid-transporting ATPase IH [K26934; EC 7.6.2.1]
  CDC50A (104615477): cell cycle control protein 50A [K26935]
  PROS1 (104621653): vitamin K-dependent protein S [K03908]
  ITGAV (104626445): integrin alpha-V [K06487]
  ITGB3 (104618914): integrin beta-3 [K06493]
  TYRO3 (104623136): tyrosine-protein kinase receptor TYRO3 [K05116; EC 2.7.10.1]
  104619466: hepatitis A virus cellular receptor 1 homolog [K20413]
  STAB1 (104622457): stabilin-1 [K19020]
  STAB2 (104624064): stabilin-2 [K19013]
  BCAR1 (104617596): breast cancer anti-estrogen resistance protein 1 [K05726]
  CRKL (104623778): crk-like protein [K04438]
  ELMO1 (104627796): engulfment and cell motility protein 1 [K12366]
  104625661: dedicator of cytokinesis protein 1 [K13708]
  104624139: ras-related C3 botulinum toxin substrate 1 [K04392]
  ADAM9 (104620573): disintegrin and metalloproteinase domain-containing protein 9 [K06834; EC 3.4.24.-]
  104615206: disintegrin and metalloproteinase domain-containing protein 9-like [K06834; EC 3.4.24.-]
  CALR (104616590): calreticulin [K08057]
  C1QA (104624601): LOW QUALITY PROTEIN: complement C1q subcomponent subunit A [K03986]
  C1QB (104624604): complement C1q subcomponent subunit B [K03987]
  C1QC (104624602): complement C1q subcomponent subunit C [K03988]
  LRP1 (104622418): prolow-density lipoprotein receptor-related protein 1 [K04550]
  MEGF10 (104621301): multiple epidermal growth factor-like domains protein 10 [K24068]
  104628233: multiple epidermal growth factor-like domains protein 11 [K24068]
  104617983: scavenger receptor class F member 1-like [K24318]
  GULP1 (104626701): PTB domain-containing engulfment adapter protein 1 [K23285]
  RAB17 (104619142): ras-related protein Rab-17 [K07909]
  RAB5A (104620435): ras-related protein Rab-5A isoform X1 [K07887]
  RAB5C (104618628): ras-related protein Rab-5C isoform X1 [K07889]
  TGFBRAP1 (104626152): transforming growth factor-beta receptor-associated protein 1 [K20177]
  VPS8 (104622896): vacuolar protein sorting-associated protein 8 homolog [K20178]
  VPS11 (104613829): vacuolar protein sorting-associated protein 11 homolog [K20179]
  VPS16 (104619938): vacuolar protein sorting-associated protein 16 homolog [K20180]
  VPS18 (104628447): vacuolar protein sorting-associated protein 18 homolog [K20181]
  VPS33A (104618196): vacuolar protein sorting-associated protein 33A [K20182]
  RAB14 (104614990): ras-related protein Rab-14 [K07881]
  VPS39 (104625701): vam6/Vps39-like protein [K20183]
  VPS41 (104624654): vacuolar protein sorting-associated protein 41 homolog [K20184]
  RAB7A (104624550): ras-related protein Rab-7a isoform X1 [K07897; EC 3.6.5.2]
  RAB7B (104621669): ras-related protein Rab-7b [K07898]
  104626679: lysosomal amino acid transporter 1 homolog [K23678]
  SLC66A1 (104628741): lysosomal amino acid transporter 1 homolog [K23678]
  104618191: arginase-2, mitochondrial-like [K01476; EC 3.5.3.1]
  ODC1 (104621068): ornithine decarboxylase [K01581; EC 4.1.1.17]
  CH25H (104624305): cholesterol 25-hydroxylase [K10223; EC 1.14.99.38]
  NR1H3 (104623830): oxysterols receptor LXR-alpha [K08536]
  CPT1A (104614198): carnitine O-palmitoyltransferase 1, liver isoform isoform X1 [K08765; EC 2.3.1.21]
  104623217: cytochrome b-c1 complex subunit Rieske, mitochondrial [K00411; EC 7.1.1.8]
  SIRT1 (104617559): NAD-dependent protein deacetylase sirtuin-1 [K11411; EC 2.3.1.286]
  104619595: pre-B-cell leukemia transcription factor 1 [K09355]
  IL10 (104621032): interleukin-10 [K05443]
  104618830: LOW QUALITY PROTEIN: lipase member K-like [K01052; EC 3.1.1.13]
  LIPA (104622635): lysosomal acid lipase/cholesteryl ester hydrolase [K01052; EC 3.1.1.13]
  104614446: putative lysosomal acid lipase/cholesteryl ester hydrolase [K01052; EC 3.1.1.13]
  104626359: LOW QUALITY PROTEIN: group XV phospholipase A2-like [K06129; EC 3.1.1.5]
  104620587: group XV phospholipase A2-like [K06129; EC 3.1.1.5]
  PPARD (104616227): peroxisome proliferator-activated receptor delta isoform X1 [K04504]
  104619288: solute carrier family 2, facilitated glucose transporter member 1 [K07299]
  SLC16A1 (104626993): monocarboxylate transporter 1 [K08179]
  SGK1 (104621612): serine/threonine-protein kinase Sgk1 isoform X1 [K13302; EC 2.7.11.1]
  CD47 (104614619): leukocyte surface antigen CD47 [K06266]
  PECAM1 (104615353): platelet endothelial cell adhesion molecule [K06471]
  PTPN6 (104616886): tyrosine-protein phosphatase non-receptor type 6 isoform X1 [K05697; EC 3.1.3.48]
  104626982: tyrosine-protein phosphatase non-receptor type 11-like [K07293; EC 3.1.3.48]
  PTPN11 (104619667): tyrosine-protein phosphatase non-receptor type 11 [K07293; EC 3.1.3.48]

This pathway is Efferocytosis - Phaethon lepturus (White-tailed tropicbird).
KEGG pathway plet04148
Class: Cellular Processes > Transport and catabolism
